Pathway: O-Antigen nucleotide sugar biosynthesis - Anopheles maculipalpis
KEGG pathway amap00541
Organism: Anopheles maculipalpis (Eukaryotes > Animals > Insects > Diptera)
Derived from the reference map by orthology, which does not show that the pathway is active here.
Only part of this genome's gene assignments is listed here.
Class: Metabolism > Glycan biosynthesis and metabolism

[GDP-L-Fuc biosynthesis, GDP-Man => GDP-L-Fuc (module M01016, complete in this genome)]
(1) GDP-mannose => GDP-4-dehydro-6-deoxy-D-mannose. GDP-mannose <=> GDP-4-dehydro-6-deoxy-D-mannose + H2O (R00888, EC 4.2.1.47). Catalysed by GDPmannose 4,6-dehydratase: Gmd (126562494).
(2) GDP-4-dehydro-6-deoxy-D-mannose => GDP-L-fucose. GDP-L-fucose + NADP+ <=> GDP-4-dehydro-6-deoxy-D-mannose + NADPH + H+ (R05692, EC 1.1.1.271). Catalysed by GDP-L-fucose synthase: Gmer (126565046).

[CMP-Neu5Ac/Neu5Gc biosynthesis, animals, UDP-GlcNAc => CMP-Neu5Ac => CMP-Neu5Gc (module M00955, partly present)]
(1) UDP-N-acetyl-alpha-D-glucosamine => N-Acetyl-D-mannosamine. Reaction R00414.
(2) N-Acetyl-D-mannosamine => N-Acetyl-D-mannosamine 6-phosphate. Reaction R02705.
(3) N-Acetyl-D-mannosamine 6-phosphate <=> N-Acetylneuraminate 9-phosphate. N-Acetylneuraminate 9-phosphate + Orthophosphate <=> N-Acetyl-D-mannosamine 6-phosphate + Phosphoenolpyruvate + H2O (R04435, EC 2.5.1.56, 2.5.1.57). Catalysed by sialic acid synthase: NANS (126558334).
(4) N-Acetylneuraminate 9-phosphate => N-Acetylneuraminate. N-Acetylneuraminate 9-phosphate + H2O <=> N-Acetylneuraminate + Orthophosphate (R01805, EC 3.1.3.29). Catalysed by N-acylneuraminate-9-phosphatase: 126558561.
(5) N-Acetylneuraminate <=> CMP-N-acetylneuraminate. CTP + N-Acetylneuraminate <=> Diphosphate + CMP-N-acetylneuraminate (R01117, EC 2.7.7.43). Catalysed by N-acylneuraminate/3-deoxy-D-glycero-D-galacto-nononate cytidylyltransferase: Csas (126558883).
(6) CMP-N-acetylneuraminate => CMP-N-glycoloylneuraminate. Reaction R01115.

[Further reactions]
- UDP-glucose => UDP-glucuronate. UDP-glucose + H2O + 2 NAD+ <=> UDP-glucuronate + 2 NADH + 2 H+ (R00286, EC 1.1.1.22). Catalysed by UDPglucose 6-dehydrogenase: sgl (126561961).
- D-Mannose 6-phosphate => 3-Deoxy-D-glycero-D-galacto-non-2-ulopyranosonate 9-phosphate. Phosphoenolpyruvate + D-Mannose 6-phosphate + H2O <=> 3-Deoxy-D-glycero-D-galacto-non-2-ulopyranosonate 9-phosphate + Orthophosphate (R11439, EC 2.5.1.132). Catalysed by sialic acid synthase: NANS.
- 3-Deoxy-D-glycero-D-galacto-non-2-ulopyranosonate => CMP-3-deoxy-D-glycero-D-galacto-non-2-ulopyranosonate. CTP + 3-Deoxy-D-glycero-D-galacto-non-2-ulopyranosonate <=> Diphosphate + CMP-3-deoxy-D-glycero-D-galacto-non-2-ulopyranosonate (R11441, EC 2.7.7.92). Catalysed by N-acylneuraminate/3-deoxy-D-glycero-D-galacto-nononate cytidylyltransferase: Csas.
- D-Mannose 1-phosphate <=> GDP-mannose. GTP + D-Mannose 1-phosphate <=> Diphosphate + GDP-mannose (R00885, EC 2.7.7.13). Catalysed by mannose-1-phosphate guanylyltransferase: Gmppb (126558365), Gmppa (126568225).
- N-Glycoloyl-neuraminate <=> CMP-N-glycoloylneuraminate. CTP + N-Glycoloyl-neuraminate <=> Diphosphate + CMP-N-glycoloylneuraminate (R04215, EC 2.7.7.43). Catalysed by N-acylneuraminate/3-deoxy-D-glycero-D-galacto-nononate cytidylyltransferase: Csas.
- Ferricytochrome b5 => Ferrocytochrome b5. NADH + 2 Ferricytochrome b5 <=> NAD+ + 2 Ferrocytochrome b5 + H+ (R00100, EC 1.6.2.2). Catalysed by cytochrome-b5 reductase: 126556035, 126556215, 126558493.
- N-Acetylneuraminate => N-Acetyl-D-mannosamine. N-Acetylneuraminate <=> N-Acetyl-D-mannosamine + Pyruvate (R01811, EC 4.1.3.3). Catalysed by N-acetylneuraminate lyase: 126562769.
- D-Glucose 1-phosphate <=> UDP-glucose. UTP + D-Glucose 1-phosphate <=> Diphosphate + UDP-glucose (R00289, EC 2.7.7.9). Catalysed by UTP--glucose-1-phosphate uridylyltransferase: UGP (126557651).
- N-Acetyl-alpha-D-glucosamine 1-phosphate => UDP-N-acetyl-alpha-D-glucosamine. UTP + N-Acetyl-alpha-D-glucosamine 1-phosphate <=> Diphosphate + UDP-N-acetyl-alpha-D-glucosamine (R00416, EC 2.7.7.23). Catalysed by UDP-N-acetylglucosamine/UDP-N-acetylgalactosamine diphosphorylase: mmy (126564606).

[Modules complete in this genome]
- GDP-L-Fuc biosynthesis, GDP-Man => GDP-L-Fuc (M01016)
